Organism: Camellia sinensis
Source: TeaCyc enzyme list, placed on PMN pathways by enzyme name (computationally predicted pathway/genome database)

Steps:
1. (2S)-naringenin + dioxygen + NADPH => apigenin + NADP+ + 2 H2O (EC 1.14.13)
   enzyme: apigenin synthase, encoded by CSS0006273, CSS0007273
   enzyme: flavone synthase, encoded by CSS0018415
2. apigenin + a reduced [NADPH-hemoprotein reductase] + dioxygen => luteolin + an oxidized [NADPH-hemoprotein reductase] + H2O (EC 1.14.14.82)
   no enzyme is linked to this step in the database
3. S-adenosyl-L-methionine + luteolin => H+ + S-adenosyl-L-homocysteine + chrysoeriol (EC 2.1.1.42)
   no enzyme is linked to this step in the database
4. chrysoeriol + a reduced [NADPH-hemoprotein reductase] + dioxygen => 3'-O-methyltricetin + an oxidized [NADPH-hemoprotein reductase] + H2O (EC 1.14.14.M29)
   no enzyme is linked to this step in the database
5. S-adenosyl-L-methionine + 3'-O-methyltricetin => H+ + S-adenosyl-L-homocysteine + 3',5'-O-dimethyltricetin (EC 2.1.1.169)
   no enzyme is linked to this step in the database

Genes (3): CSS0006273, CSS0007273, CSS0018415

The pathway described above is: tricin biosynthesis

Identifier: PWY-7995
Pathway class: Flavonol Biosynthesis
Linked pathways: (2S)-naringenin -> flavonoid biosynthesis
Expected taxonomic range: Magnoliopsida
Expected taxonomic range: Magnoliopsida
References: PMID 26082402, 20730995, 25667313, 17350657, 17089164, 22705359, 20006366, 17943312

Summary (from the reference record of this pathway):
Tricin is a flavonoid typically distributed in sedges, palms, and grasses, including cereal crops such as rice (Oryza sativa), wheat (Triticum aestivum), barley (Hordeum vulgare), maize (Zea mays), and sorghum (Sorghum bicolor). It is found mostly as O-linked conjugates that serve as allelochemicals [PMID 20730995] and insect deterrents. Tricin is also found as a flavonoid monomer in monocot lignin, representing the first non-monolignol monomer involved in lignification [PMID 25667313]. Tricin is considered a major candidate to be developed as a nutraceutical because of its antioxidant [PMID 17350657], anticancer [PMID 17089164], anti-inflammatory [PMID 22705359], and cardiovascular-protective properties [PMID 20006366]. Tricin is produced in rice from the flavanone (2S)-naringenin, which is converted into the flavone apigenin. Two enzymatically distinct flavone synthases occur in plants - the soluble Fe2+/2-oxoglutarate-dependent dioxygenase EC 1.14.20.5, flavone synthase I, and the cytochrome P-450 EC 1.14.19.76, flavone synthase II. It has been shown that only the latter contributes to tricin formation, forming [PMID 26082402]. apigenin is hydroxylated at the C-3' position, followed by methylation of the hydroxyl group to form chrysoeriol. The main enzyme responsible for the hydroxylation is the cytochrmome P-450 CYP75B4, as a mutation in this gene results in complete absence of tricin derivatives [PMID 26082402]. The methylation can be catalyzed by a number of O-methyltransferases, such as ROMT-9 [PMID 26082402] and ROMT-15 [PMID 17943312]. CYP75B4 then catalyzes an additional hydroxylation, this time at position 5', forming selgin, which is methylated to tricin [PMID 26082402]. Note that tricin can also be formed from tricetin by the action of EC 2.1.1.175, tricin synthase, as described in tricetin methylation.
